One subsystem of 2754044.3 (emmamglass/ProbioticsAndWomensHealth), a genome-scale metabolic model of Centipeda timonae: 9 reactions and 10 genes.
The model file names no subsystems; reactions are grouped by the subsystem or pathway that their identifiers have in BiGG, VMH, KEGG or MetaCyc, so a group may be only a fragment of its pathway.
The model names genes by KEGG entries, such as selt:BCS37_00775. These are probably homologs, not this organism's own genes.

1. 1-Deoxy-D-Xylulose-5-Phosphate Synthase, EC 2.2.1.7
   Pyruvate + H+ + Glyceraldehyde3-phosphate -> 1-deoxy-D-xylulose5-phosphate + CO2  (cytosol)
   Genes: selt:BCS37_00775 or selt:BCS37_00785

2. Hydroxyethylthiazole Kinase, EC 2.7.1.50
   4-Methyl-5--2-hydroxyethyl-thiazole + ATP <-> ADP + H+ + 4-Methyl-5--2-phosphoethyl-thiazole  (cytosol)
   Genes: selt:BCS37_01050

3. Tmp-Ppase, EC 2.5.1.3
   4-Methyl-5--2-phosphoethyl-thiazole + 4-Amino-2-methyl-5-diphosphomethylpyrimidine + H+ <-> PPi + Thiamine phosphate  (cytosol)
   Genes: selt:BCS37_07360

4. Rxnqt-4191.D, EC 3.1.3.-, 3.1.3.100, 3.1.3.2
   Thiamine phosphate + H2O -> Thiamin + Phosphate + H+  (cytosol)
   Genes: psuu:Psuf_007680 or llm:llmg_1854 or selt:BCS37_04390

5. Thiamine Pyrophosphokinase, EC 2.7.6.2
   ATP + Thiamin <-> AMP + TPP + H+  (cytosol)
   Genes: selt:BCS37_04740

6. Thiamin Diphosphate Phosphohydrolase, EC 3.6.1.15
   TPP + H2O <-> Phosphate + H+ + Thiamine phosphate  (cytosol)
   Genes: psuu:Psuf_007680 or selt:BCS37_04390

7. ATP:thiamin-phosphate phosphotransferase, EC 2.7.4.16
   ATP + Thiamine phosphate -> ADP + TPP  (cytosol)
   Genes: mbd:MEBOL_002443

8. Hydroxymethylpyrimidine Kinase (Phosphorylating), EC 2.7.1.49
   Toxopyrimidine + ATP <-> ADP + H+ + 4-Amino-5-phosphomethyl-2-methylpyrimidine  (cytosol)
   Genes: selo:AXE86_04940

9. Hydroxymethylpyrimidine Phosphokinase, EC 2.7.4.7
   4-Amino-5-phosphomethyl-2-methylpyrimidine + ATP <-> ADP + 4-Amino-2-methyl-5-diphosphomethylpyrimidine  (cytosol)
   Genes: selo:AXE86_04940

Genes: psuu:Psuf_007680, llm:llmg_1854, selt:BCS37_04390, mbd:MEBOL_002443, selt:BCS37_04740, selt:BCS37_00775, selt:BCS37_00785, selt:BCS37_07360, selt:BCS37_01050, selo:AXE86_04940

Subsystem: Thiamine metabolism